Protoporphyrin-IX biosynthesis in Nocardia mangyaensis

Class: Porphyrin-containing compound metabolism. Proteins placed by automatic annotation (unreviewed entries).

Sub-pathway: 5-aminolevulinate from L-glutamyl-tRNA(Glu)
Step 1 of 2: glutamyl-tRNA reductase (EC 1.2.1.70). Genes: hemA (BOX37_29580, A0A1J0VZE7)
  (S)-4-amino-5-oxopentanoate + tRNA(Glu) + NADP(+) = L-glutamyl-tRNA(Glu) + NADPH + H(+) [RHEA:12344]
Step 2 of 2: glutamate-1-semialdehyde 2,1-aminomutase (EC 5.4.3.8). Genes: hemL (BOX37_29530, A0A1J0VZH6)
  (S)-4-amino-5-oxopentanoate = 5-aminolevulinate [RHEA:14265]

Sub-pathway: coproporphyrinogen-III from 5-aminolevulinate
Step 1 of 4: porphobilinogen synthase (EC 4.2.1.24). Genes: BOX37_29560 (A0A1J0VZN4)
  2 5-aminolevulinate = porphobilinogen + 2 H2O + H(+) [RHEA:24064]
Step 4 of 4: uroporphyrinogen decarboxylase (EC 4.1.1.37). Genes: hemE (BOX37_20305, A0A1J0VV76)
  uroporphyrinogen III + 4 H(+) = coproporphyrinogen III + 4 CO2 [RHEA:19865]
